AGORA2 Bacteroides uniformis str 3978 T3 i: Biotin metabolism
Organism: Bacteroides uniformis str 3978 T3 i
4 reactions and 6 genes.

reaction | equation | compartment | EC | gene rule | PMID
8-amino-7-oxononanoate synthase | L-alanine + proton + Pimeloyl-CoA <=> 8-Amino-7-oxononanoate + Carbon dioxide + Coenzyme A | cytosol | 2.3.1.47 | M093_RS08760 or M093_RS07450 | -
adenosylmethionine-8-amino-7-oxononanoate transaminase | 8-Amino-7-oxononanoate + S-Adenosyl-L-methionine <=> S-Adenosyl-4-methylthio-2-oxobutanoate + 7,8-Diaminononanoate | cytosol | 2.6.1.62 | M093_RS08755 | -
dethiobiotin synthase | ATP + Carbon dioxide + 7,8-Diaminononanoate => ADP + Dethiobiotin + 3 proton + hydrogenphosphate | cytosol | 6.3.3.3 | M093_RS08775 | -
biotin-carboxyl-carrier-protein:carbon-dioxide ligase (ADP-forming) | Holocarboxylase (biotin covalent bound to Lys residue of apoC) + ATP + Bicarbonate => ADP + Carboxybiotin-carboxyl-carrier protein + proton + hydrogenphosphate | cytosol | - | M093_RS06490 and unknown genes and M093_RS06495 | -